# Biosynthesis of unsaturated fatty acids - Neisseria bacilliformis
KEGG pathway nbc01040
Organism: Neisseria bacilliformis (Prokaryotes > Bacteria > Betaproteobacteria > Neisseria)
Derived from the reference map by orthology, which does not show that the pathway is active here.
Class: Metabolism > Lipid metabolism

## Reactions
* Palmitoyl-CoA => Hexadecanoic acid. Palmitoyl-CoA + H2O <=> CoA + Hexadecanoic acid (R01274, EC 3.1.2.2, 3.1.2.-). Catalysed by acyl-CoA thioesterase I: H3L91_05180; acyl-CoA thioesterase: yciA (H3L91_02130).
